Organism: Quatrionicoccus australiensis D9, genome GCF_020510525.1 (Betaproteobacteria); 14 of 16 orthologous groups of one pathway present.

- GltA, Citrate synthase (COG0372; EC 2.3.3.16): KI612_RS07810 (WP_226443248.1, 432 aa)
- AcnB, Aconitase B (COG1049; EC 4.2.1.3): KI612_RS07590 (WP_226443211.1, 862 aa)
- Icd, Isocitrate dehydrogenase (COG0538; EC 1.1.1.42): KI612_RS06000 (WP_226442908.1, 413 aa)
- IcdM, Isocitrate dehydrogenase (COG2838; EC 1.1.1.42): KI612_RS05995 (WP_226442907.1, 745 aa)
- LeuB, Isocitrate dehydrogenase (COG0473; EC 1.1.1.42): KI612_RS15850 (WP_226441034.1, 351 aa)
- SucA, 2-oxoglutarate dehydrogenase complex, dehydrogenase (E1) component (COG0567; EC 1.2.4.2): KI612_RS07815 (WP_226443249.1, 944 aa)
- SucD, Succinyl-CoA synthetase, alpha subunit (COG0074; EC 6.2.1.5): KI612_RS04020 (WP_226442551.1, 297 aa)
- SucC, Succinyl-CoA synthetase, beta subunit (COG0045; EC 6.2.1.5): KI612_RS04015 (WP_226442550.1, 386 aa)
- SdhA, Succinate dehydrogenase, flavoprotein subunit (COG1053; EC 1.3.5.1): KI612_RS07795 (WP_226443246.1, 594 aa), KI612_RS11790 (WP_226440277.1, 659 aa)
- SdhB/FrdB, Succinate dehydrogenase, Fe-S protein subunit (COG0479; EC 1.3.5.1): KI612_RS07800 (WP_011288590.1, 236 aa), KI612_RS11795 (WP_226440278.1, 252 aa)
- TtdA, Fumarate hydratase class I, N-terminal domain (COG1951; EC 4.2.1.2): KI612_RS11120 (WP_226440152.1, 510 aa)
- FumA, Fumarate hydratase class I, C-terminal domain (COG1838; EC 4.2.1.2): KI612_RS11120 (WP_226440152.1, 510 aa)
- FumC, Fumarase hydratase, class II (COG0114; EC 4.2.1.2): KI612_RS05985 (WP_226442905.1, 466 aa)
- Mdh, Malate dehydrogenase (COG0039; EC 1.1.1.37): KI612_RS07775 (WP_226443243.1, 328 aa)
Not found in this genome: AcnA (COG1048), AllD (COG2055)

Pathway or system: TCA cycle.
